Organism: Halomonas beimenensis. Proteins placed by automatic annotation (unreviewed entries).

Member. Genes: hypF (BEI_1280, A0A291P5W6)
  C-terminal L-cysteinyl-[HypE protein] + carbamoyl phosphate + ATP + H2O = C-terminal S-carboxamide-L-cysteinyl-[HypE protein] + AMP + phosphate + diphosphate + H(+) [RHEA:55636]

Pathway: [NiFe] hydrogenase maturation (protein modification) in Halomonas beimenensis.
